Gluconeogenesis in Salinisphaera japonica YTM-1

Class: Carbohydrate biosynthesis. Proteins placed by automatic annotation (unreviewed entries).

Member: pyruvate, water dikinase (EC 2.7.9.2). Genes: SAJA_06745 (A0A423PUS2)
  pyruvate + ATP + H2O = phosphoenolpyruvate + AMP + phosphate + 2 H(+) [RHEA:11364]
Member: glucose-6-phosphate isomerase (EC 5.3.1.9). Genes: pgi (SAJA_06975, A0A423PU77)
  alpha-D-glucose 6-phosphate = beta-D-fructose 6-phosphate [RHEA:11816]
Member: triose-phosphate isomerase (EC 5.3.1.1). Genes: tpiA (SAJA_06565, A0A423PUM5), SAJA_03595 (A0A423PZQ1)
  D-glyceraldehyde 3-phosphate = dihydroxyacetone phosphate [RHEA:18585]
Member: phosphoenolpyruvate carboxykinase (ATP) (EC 4.1.1.49). Genes: pckA (SAJA_01400, A0A423Q1C8)
  oxaloacetate + ATP = phosphoenolpyruvate + ADP + CO2 [RHEA:18617]
